RNA biosynthesis > transcriptional regulation > C2C2 transcription factor superfamily > GATA trancription factor families
Solanum lycopersicum, MapMan bin assignment (PLAZA 5.0)

Identifier: 15.5.1.3
Parent bin: RNA biosynthesis > transcriptional regulation > C2C2 transcription factor superfamily
Child terms with annotated genes: RNA biosynthesis > transcriptional regulation > C2C2 transcription factor superfamily > GATA trancription factor families > transcription factor (A/B-GATA) (23); RNA biosynthesis > transcriptional regulation > C2C2 transcription factor superfamily > GATA trancription factor families > transcription factor (C-GATA) (4); RNA biosynthesis > transcriptional regulation > C2C2 transcription factor superfamily > GATA trancription factor families > transcription factor (D-GATA) (3)

RNA biosynthesis > transcriptional regulation > C2C2 transcription factor superfamily > GATA trancription factor families > transcription factor (A/B-GATA) (23):
LOC101249335, LOC101250294, LOC101251289, LOC101251496, LOC101258142, LOC101258225, LOC101258380, LOC101260878, LOC101261657, LOC101262132, LOC101265416, LOC101266030, LOC101266764, LOC101267350, LOC101268621, Solyc01g060490.4, Solyc02g062380.3, Solyc02g062760.4, Solyc02g084590.4, Solyc05g053500.4, Solyc09g091250.4, Solyc11g069510.3, Solyc12g008830.3

RNA biosynthesis > transcriptional regulation > C2C2 transcription factor superfamily > GATA trancription factor families > transcription factor (C-GATA) (4):
Solyc04g076530.3, LOC101247269, Solyc10g047640.3, LOC101251931

RNA biosynthesis > transcriptional regulation > C2C2 transcription factor superfamily > GATA trancription factor families > transcription factor (D-GATA) (3):
- LOC101246747 (GATA transcription factor 26-like)
- LOC101260660 (GATA transcription factor 26-like)
- LOC101247728 (GATA transcription factor 26)
